Organism: Elstera litoralis. Proteins placed by automatic annotation (unreviewed entries).

Member: UDP-glucose 4-epimerase (EC 5.1.3.2). Genes: VZ95_03350 (A0A0F3IYJ8)
  UDP-alpha-D-glucose = UDP-alpha-D-galactose [RHEA:22168]

Pathway: galactose metabolism (carbohydrate metabolism) in Elstera litoralis.
